Pathway: Cornified envelope formation - Macrotis lagotis (bilby)
KEGG pathway mlao04382
Organism: Macrotis lagotis (bilby) (Eukaryotes > Animals > Mammals > other Metatheria)
Genes are placed on KEGG's reference pathway by orthology. The organism may not use every step.
Only part of this genome's gene assignments is listed here.
Class: Organismal Systems > Development and regeneration

## Interactions and regulation (reference wiring, genes placed by orthology)
* Key: -> activation, -| inhibition, => induced expression, =| repressed expression, --- binding, -+- dissociation, ..> indirect effect, -/- lost interaction, ... state change.
* Ultra-long-chain omega-hydroxy fatty acid --- DSG1/DSG4/141502965 [DSG2]

## Genes
* 141504439: serine palmitoyltransferase 3-like [K00654; EC 2.3.1.50]
* UGCG (141502103): ceramide glucosyltransferase [K00720; EC 2.4.1.80]
* FURIN (141521458): furin [K01349; EC 3.4.21.75]
* CAPN1 (141518789): calpain-1 [K01367; EC 3.4.22.52]
* HAL (141515226): histidine ammonia-lyase [K01745; EC 4.3.1.3]
* PPP2R1B (141508235): serine/threonine-protein phosphatase 2A regulatory subunit A [K03456]
* 141509713: serine/threonine-protein phosphatase 2A regulatory subunit A [K03456]
* PPP2R2A (141494054): serine/threonine-protein phosphatase 2A regulatory subunit B [K04354]
* PPP2R2B (141506162): serine/threonine-protein phosphatase 2A regulatory subunit B [K04354]
* PPP2R2C (141518102): serine/threonine-protein phosphatase 2A regulatory subunit B [K04354]
* PPP2R2D (141520556): serine/threonine-protein phosphatase 2A regulatory subunit B [K04354]
* PPP2CA (141506626): serine/threonine-protein phosphatase 2A catalytic subunit [K04382; EC 3.1.3.16]
* PPP2CB (141517349): serine/threonine-protein phosphatase 2A catalytic subunit [K04382; EC 3.1.3.16]
* CASP14 (141500804): caspase 14 [K04401; EC 3.4.22.-]
* KDSR (141502068): 3-dehydrosphinganine reductase [K04708; EC 1.1.1.102]
* TGM3 (141505381): transglutaminase 3 [K05620; EC 2.3.2.13]
* TGM5 (141522111): transglutaminase 5 [K05622; EC 2.3.2.13]
* ABCA12 (141490975): ATP-binding cassette, subfamily A (ABC1), member 12 [K05646]
* CLDN20 (141488117): claudin [K06087]
* CLDN25 (141488437): claudin [K06087]
* CLDN4 (141488926): claudin [K06087]
* CLDN16 (141490583): claudin [K06087]
* CLDN1 (141490586): claudin [K06087]
* CLDN11 (141490718): claudin [K06087]
* 141490932: claudin [K06087]
* CLDN10 (141491207): claudin [K06087]
* CLDN12 (141492515): claudin [K06087]
* CLDN6 (141494798): claudin [K06087]
* CLDN9 (141495522): claudin [K06087]
* 141497874: claudin [K06087]
* CLDN5 (141498130): claudin [K06087]
* CLDN2 (141500713): claudin [K06087]
* CLDN8 (141507237): claudin [K06087]
* CLDN19 (141508838): claudin [K06087]
* CLDN15 (141514500): claudin [K06087]
* CLDN7 (141514541): claudin [K06087]
* 141516001: claudin [K06087]
* 141517358: claudin [K06087]
* CLDN22 (141517655): claudin [K06087]
* CLDN24 (141517656): claudin [K06087]
* CLDN17 (141520606): claudin [K06087]
* CLDN14 (141520623): claudin [K06087]
* CLDN18 (141521628): claudin [K06087]
* 141500899: occludin [K06088]
* OCLN (141502560): occludin [K06088]
* COL4A4 (141490872): collagen type IV alpha [K06237]
* COL4A3 (141490873): collagen type IV alpha [K06237]
* COL4A2 (141491268): collagen type IV alpha [K06237]
* COL4A1 (141491269): collagen type IV alpha [K06237]
* 141500673: collagen type IV alpha [K06237]
* LAMA5 (141490940): laminin, alpha 3/5 [K06240]
* LAMA3 (141497597): laminin, alpha 3/5 [K06240]
* LAMB3 (141513081): laminin, beta 3 [K06244]
* LAMC2 (141512875): laminin, gamma 2 [K06246]
* ITGA6 (141507746): integrin alpha 6 [K06485]
* ITGB4 (141514080): integrin beta 4 [K06525]
* DSG1 (141503096): desmoglein 1 [K07596]
* 141502965: desmoglein 2 [K07597]
* DSG4 (141499240): desmoglein 4 [K07599]
* DSC1 (141496825): desmocollin 1 [K07600]
* COL17A1 (141521320): collagen type XVII alpha [K07603]
* KRT20 (141511344): keratin, type I cytoskeletal 20 [K07604]
* 141511347: keratin, type I cytoskeletal 28-like [K07604]
* 141513774: keratin, type I cytoskeletal 17-like [K07604]
* 141513779: keratin, type I cytoskeletal 15-like [K07604]
* ALOX12B (141514601): arachidonate 12-lipoxygenase (R-type) [K08021; EC 1.13.11.-]
* PRSS8 (141503199): prostasin [K08664; EC 3.4.21.-]
* ST14 (141508047): suppressor of tumorigenicity protein 14 [K08670; EC 3.4.21.109]
* EPHX2 (141504754): soluble epoxide hydrolase / lipid-phosphate phosphatase [K08726; EC 3.3.2.10, 3.1.3.76]
* SLC27A1 (141500242): solute carrier family 27 (fatty acid transporter), member 1/4 [K08745; EC 6.2.1.-]
* SLC27A4 (141505306): solute carrier family 27 (fatty acid transporter), member 1/4 [K08745; EC 6.2.1.-]
* JUP (141513769): junction plakoglobin [K10056]
* ELOVL1 (141512587): elongation of very long chain fatty acids protein 1 [K10247; EC 2.3.1.199]
* ELOVL4 (141523852): elongation of very long chain fatty acids protein 4 [K10249; EC 2.3.1.199]
* DSP (141503073): desmoplakin [K10381]
* DST (141523783): dystonin [K10382]
* EVPL (141514064): envoplakin [K10383]
* PPL (141495212): periplakin [K10386]
* PLEC (141500170): plectin [K10388]
* PPP2R3C (141506533): serine/threonine-protein phosphatase 2A regulatory subunit B'' [K11583]
* PPP2R3B (141506692): serine/threonine-protein phosphatase 2A regulatory subunit B'' [K11583]
* PPP2R3A (141507298): serine/threonine-protein phosphatase 2A regulatory subunit B'' [K11583]
* PPP2R5C (141506376): serine/threonine-protein phosphatase 2A regulatory subunit B' [K11584]
* PPP2R5A (141513112): serine/threonine-protein phosphatase 2A regulatory subunit B' [K11584]
* PPP2R5B (141518807): serine/threonine-protein phosphatase 2A regulatory subunit B' [K11584]
* PPP2R5E (141522489): serine/threonine-protein phosphatase 2A regulatory subunit B' [K11584]
* PPP2R5D (141523640): serine/threonine-protein phosphatase 2A regulatory subunit B' [K11584]
* PKP2 (141493418): plakophilin 2 [K12642]
* ABHD5 (141494437): abhydrolase domain-containing protein 5 [K13699; EC 2.3.1.51]
* COL7A1 (141495943): collagen type VII alpha [K16628]
* GBA2 (141495171): non-lysosomal glucosylceramidase [K17108; EC 3.2.1.45]
* S100A10 (141488627): protein S100-A10 [K17274]
* ALOXE3 (141514602): hydroperoxy icosatetraenoate dehydratase/isomerase [K18684; EC 4.2.1.152, 5.4.4.7]
* EPHX3 (141500812): epoxide hydrolase 3 [K22368; EC 3.3.2.10]
* CDSN (141523512): corneodesmosin [K23457]
* S100A2 (141511267): protein S100-A2 [K23759]
* S100A6 (141513544): protein S100-A6 [K23764]
* S100A11 (141488629): protein S100-A11/13 [K23765]
* S100A13 (141513540): protein S100-A11/13 [K23765]
* S100A14 (141513537): protein S100-A14 [K23767]
* S100A16 (141513538): protein S100-A16 [K23768]
* SDR9C7 (141515070): short-chain dehydrogenase/reductase family 9C member 7 [K24425; EC 1.1.1.-]
* ASPRV1 (141514223): retroviral-like aspartic protease 1 [K24552; EC 3.4.23.-]
* CERS3 (141521548): very-long-chain ceramide synthase / ultra-long-chain ceramide synthase [K24622; EC 2.3.1.297, 2.3.1.298]
* 141490112: late cornified envelope protein [K28332]
* KAZN (141509120): kazrin [K28344]
* PKP3 (141518556): plakophilin 3 [K28841]
